A KEGG organism pathway
Organism: Prosthecochloris sp. GSB1 (Prokaryotes > Bacteria > Chlorobiota > Prosthecochloris)
Projected from a reference pathway through KEGG orthologs, so not all of it need apply to this organism.

## Reaction sequence 1
1) D-Glucose 1-phosphate => dTDP-glucose. dTTP + D-Glucose 1-phosphate <=> Diphosphate + dTDP-glucose (R02328, EC 2.7.7.24). Catalysed by glucose-1-phosphate thymidylyltransferase: rfbA (CHL67_02605), CHL67_07295.
2) dTDP-glucose => dTDP-4-oxo-6-deoxy-D-glucose. dTDP-glucose <=> dTDP-4-oxo-6-deoxy-D-glucose + H2O (R06513, EC 4.2.1.46). Catalysed by dTDP-glucose 4,6-dehydratase: rfbB (CHL67_02655).
3) dTDP-4-oxo-6-deoxy-D-glucose <=> dTDP-4-dehydro-beta-L-rhamnose (R06514, EC 5.1.3.13). Catalysed by dTDP-4-dehydrorhamnose 3,5-epimerase: rfbC (CHL67_02635).
4) dTDP-4-dehydro-beta-L-rhamnose => dTDP-L-rhamnose. dTDP-L-rhamnose + NADP+ <=> dTDP-4-dehydro-beta-L-rhamnose + NADPH + H+ (R02777, EC 1.1.1.133). Catalysed by dTDP-4-dehydrorhamnose reductase: rfbD (CHL67_02640), rfbD (CHL67_02645).

## Reaction sequence 2
1) GDP-mannose => GDP-4-dehydro-6-deoxy-D-mannose. GDP-mannose <=> GDP-4-dehydro-6-deoxy-D-mannose + H2O (R00888, EC 4.2.1.47). Catalysed by GDPmannose 4,6-dehydratase: CHL67_01825, gmd (CHL67_01830), gmd (CHL67_02495).
2) GDP-4-dehydro-6-deoxy-D-mannose => GDP-L-fucose. GDP-L-fucose + NADP+ <=> GDP-4-dehydro-6-deoxy-D-mannose + NADPH + H+ (R05692, EC 1.1.1.271). Catalysed by GDP-L-fucose synthase: CHL67_02500.

## Further reactions
UDP-N-acetyl-alpha-D-glucosamine => UDP-2-acetamido-4-dehydro-2,6-dideoxyglucose. UDP-N-acetyl-alpha-D-glucosamine <=> UDP-2-acetamido-4-dehydro-2,6-dideoxyglucose + H2O (R10266, EC 4.2.1.135). Catalysed by UDP-N-acetylglucosamine 4,6-dehydratase: CHL67_01840.
UDP-glucose => UDP-glucuronate. UDP-glucose + H2O + 2 NAD+ <=> UDP-glucuronate + 2 NADH + 2 H+ (R00286, EC 1.1.1.22). Catalysed by UDPglucose 6-dehydrogenase: CHL67_06365.
UDP-2-acetamido-3-amino-2,3-dideoxy-alpha-D-glucuronate => UDP-2,3-diacetamido-2,3-dideoxy-alpha-D-glucuronate. Acetyl-CoA + UDP-2-acetamido-3-amino-2,3-dideoxy-alpha-D-glucuronate <=> CoA + UDP-2,3-diacetamido-2,3-dideoxy-alpha-D-glucuronate (R10100, EC 2.3.1.201). Catalysed by UDP-2-acetamido-3-amino-2,3-dideoxy-glucuronate N-acetyltransferase: CHL67_02515.
D-Mannose 1-phosphate <=> GDP-mannose. GTP + D-Mannose 1-phosphate <=> Diphosphate + GDP-mannose (R00885, EC 2.7.7.13). Catalysed by mannose-1-phosphate guanylyltransferase: CHL67_10725; mannose-1-phosphate guanylyltransferase / mannose-6-phosphate isomerase: CHL67_02665.

## Other genes on the map
galE (CHL67_11620): UDP-glucose 4-epimerase GalE [K01784; EC 5.1.3.2]
CHL67_03845: capsular biosynthesis protein CpsI [K08679; EC 5.1.3.6]
glmM (CHL67_02145): phosphoglucosamine mutase [K01840; EC 5.4.2.8]

The pathway described above: O-Antigen nucleotide sugar biosynthesis - Prosthecochloris sp. GSB1
KEGG pathway pros00541
Class: Metabolism > Glycan biosynthesis and metabolism

## Modules complete in this genome
CMP-KDO biosynthesis, ribulose-5P => CMP-KDO (M00063)
ADP-LDmanHep biosynthesis, sedoheptulose-7P => ADP-LDmanHep (M00064)
dTDP-L-Rha biosynthesis, Glc-1P => dTDP-L-Rha (M00793)
GDP-L-Fuc biosynthesis, GDP-Man => GDP-L-Fuc (M01016)
